Fatty Acid Metabolism in Neokomagataea thailandica NBRC 106555
Subsystem of EMBL GEMs Neokomagataea thailandica NBRC 106555, a genome-scale metabolic model of Neokomagataea thailandica NBRC 106555. It holds 4 reactions and 1 gene.
The model file names no subsystems; reactions are grouped by the subsystem or pathway that their identifiers have in BiGG, VMH, KEGG or MetaCyc, so a group may be only a fragment of its pathway.

- ATP + 9 Coenzyme A + 7 Flavin adenine dinucleotide oxidized + 8 H2O + 8 Nicotinamide adenine dinucleotide + Octadecenoate (n-C18:1) → 9 Acetyl-CoA + AMP + 7 Flavin adenine dinucleotide reduced + 8 H+ + 8 Nicotinamide adenine dinucleotide - reduced + Diphosphate in the cytosol. FAO10, no gene assigned.
- ATP + 8 Coenzyme A + 7 Flavin adenine dinucleotide oxidized + 7 H2O + Hexadecanoate (n-C16:0) + 7 Nicotinamide adenine dinucleotide → 8 Acetyl-CoA + AMP + 7 Flavin adenine dinucleotide reduced + 7 H+ + 7 Nicotinamide adenine dinucleotide - reduced + Diphosphate in the cytosol. Fatty acid oxidation (n-C16:0), no gene assigned.
- ATP + 9 Coenzyme A + 8 Flavin adenine dinucleotide oxidized + 8 H2O + 8 Nicotinamide adenine dinucleotide + Octadecanoate (n-C18:0) → 9 Acetyl-CoA + AMP + 8 Flavin adenine dinucleotide reduced + 8 H+ + 8 Nicotinamide adenine dinucleotide - reduced + Diphosphate in the cytosol. Fatty acid oxidation (octadecanoate), no gene assigned.
- H2O + Phosphatidyl 1D myo inositol → 1,2-Diacyl-sn-glycerol (dihexadecanoyl, n-C16:0) + H+ + 1D-myo-Inositol 1-phosphate in the cytosol. PLCD, encoded by WP_068168220.1.